IL5 signaling
Mus musculus pathway, WikiPathways WP127
This pathway was inferred from Homo sapiens pathway WP127.gpml (WP127_r142064) with a 100.0% conversion rate.
Classified as: Interleukin mediated signaling pathway; interleukin-5 signaling pathway

Interleukin 5 (IL-5) ligand belongs to the cytokine superfamily. IL-5 is a glycoprotein which belongs to the cytokine superfamily. It possesses the four helical bundle motifs that is conserved among several hematopoietic cytokines. IL-5 plays an important role in the proliferation and differentiation of eosinophils. IL-5 induces terminal maturation of eosinophils, prolongs eosinophils survival by delaying apoptotic death, increases eosinophils adhesion to endothelial cells and enhances eosinophils effector function. IL-5 plays important roles in the pathogenesis of asthma, hypereosinophilic syndromes and eosinophil-dependent inflammatory diseases. IL-5 is produced by eosinophils, mast cells, Th2 cells, Tc2 cells and gamma delta T cells. IL-5 exerts influence on different biological activities by associating with the IL-5 receptor. This receptor is a heterodimeric complex consisting of an alpha chain-IL5RA and a beta chain, CSF2RB, which is shared between IL-5 receptor, IL-3 receptor and granulocyte macrophage colony stimulating factor receptor. Binding of IL-5 to the receptor complex results in the recruitment of adapter proteins including SHC1, GRB2 and SOS1. This leads to the activation of the Ras/Raf/MEK/ERK cascade. Subsequent activation of transcription factors including JUN and ELK-1 regulates the expression of genes involved in the control of cell growth and differentiation. IL-5 stimulation also resulted in the activation of PI3K/AKT/RPS6K pathway resulting in the phosphorylation of RPS6 and regulation of gene expression. JAK phosphorylation and activation is also brought about by IL-5, which in turn results in the activation and nuclear translocation of STAT proteins. The STAT transcription factors are responsible for the expression of early response genes and feedback inhibitor of JAK/STAT pathway. In addition, IL-5 is known to activate various tyrosine kinases such as LYN, BTK and SYK. The interactions and intersections between canonical and non-canonical IL-5 signaling systems are depicted in the pathway map.


Please access this pathway at NetSlim database.

If you use this pathway, please cite the following paper:
Kandasamy, K., Mohan, S. S., Raju, R., Keerthikumar, S., Kumar, G. S. S., Venugopal, A. K., Telikicherla, D., Navarro, J. D., Mathivanan, S., Pecquet, C., Gollapudi, S. K., Tattikota, S. G., Mohan, S., Padhukasahasram, H., Subbannayya, Y., Goel, R., Jacob, H. K. C., Zhong, J., Sekhar, R., Nanjappa, V., Balakrishnan, L., Subbaiah, R., Ramachandra, Y. L., Rahiman, B. A., Prasad, T. S. K., Lin, J., Houtman, J. C. D., Desiderio, S., Renauld, J., Constantinescu, S. N., Ohara, O., Hirano, T., Kubo, M., Singh, S., Khatri, P., Draghici, S., Bader, G. D., Sander, C., Leonard, W. J. and Pandey, A. (2010). NetPath: A public resource of curated signal transduction pathways.  Genome Biology . 11:R3.

Interactions (the order is not curated; it follows the arrows of the diagram):
1. Il5ra {P} leads to Pik3r1 {P} (dashed line; IL-5 stimulation causes the activation of PI3K in eosinophils.)
2. Il5ra leads to Jak2 {P} (IL-5 stimulation leads to binding of JAK2 with the IL5 receptor alpha subunit in eosinophils.)
3. Il5ra leads to Jak1 {P}
4. Jak2 {P} leads to Jak2 {P}
5. Jak2 {P} leads to Stat1 {P} (dashed line)
6. Jak2 {P} leads to Stat5a {P} (dashed line)
7. Stat5a {P} leads to Stat5b {P}
8. Stat5b {P} leads to Stat5a (dashed line; IL-5 stimulation leads to activation and translocation of STAT5A from the cytoplasm to the nucleus in eosinophil- differentiated cell line AML14.3D10.)
9. Csf2rb2 {Ub} leads to Jak1 {P} (IL-5 stimulation leads to activation of constitutively associated JAK1 and GM-CSF/IL-3/IL-5 receptor common beta chain in TF-h5R alpha cells.)
10. Csf2rb2 {Ub} leads to Stat3 {P} (dashed line; Binding of IL-5 to receptor stimulates STAT3 activation.Cytoplasmic proline-rich region of IL-5Rα and the box1 region of the βc subunit are essential for STAT3 activation.)
11. Csf2rb2 {P} leads to Ptpn11 {P} + Syk {P}
12. Csf2rb2 {P} leads to Btk {P} (dashed line; IL-5 stimulation induces activation of BTK in Y16 cells.)
13. Ptpn11 {P} leads to Grb2 (IL-5 stimulation leads to tyrosine phosphorylation of SHP-2 and subsequent association with Grb2 through its SH2 domain in eosinophils.)
14. Grb2 leads to Shc1 {P}
15. Grb2 leads to Sos1
16. Sos1 leads to Kras {GTP}
17. Kras {GTP} leads to Raf1 {P} (IL-5 stimulation leads to activation and association of H-Ras with Raf-1 in eosinophils.)
18. Raf1 {P} leads to Map2k1 (dashed line; Activation of RAF induces the phosphorylation and activation of MEKs)
19. Pik3cg leads to Akt1 {P} (dashed line)
20. Akt1 {P} leads to Gsk3b {P} (dashed line)
21. Akt1 {P} leads to Gsk3a {P} + Foxo3 {P} (dashed line)
22. Akt1 {P} leads to Mapt (dashed line)
23. Mapt leads to Rps6ka1 {P} (dashed line)
24. Spred1 inhibits Raf1 {P} (SPRED-1 interacts with RAF-1 and inhibits it in Y-16 cells.)
25. Map2k2 {P} leads to Mapk1 {P} (dashed line; Raf-1 on activation regulates ERKs through activation of MEKs. ERK is a positive regulator of c-fos induction.)
26. Rps6kb2 leads to Rps6 (dashed line)
27. Rps6 leads to AKT dependent (dashed line)
28. Mapk3 {P} leads to Elk1 {P} (dashed line)
29. Mapk3 {P} leads to Jun {P} (dashed line)
30. Mapk3 {P} leads to Ras-MAPK cascade dependent (dashed line; Raf-1 on activation regulates ERKs through activation of MEKs. ERK is a positive regulator of c-fos induction.)
31. Stat5b -> Myc RNA (transcription/translation) (IL5 activation induces JAK2 mediated induction of MYC in he)
32. Stat5b -> Fos RNA (transcription/translation) (IL-5 stimulation leads to upregulation of PIM-1 through JAK/STAT pathway in eosinophils.)
33. gene expression -> Bcl2 RNA (transcription/translation) (IL5 activation induces BCL2 expression in eosinophils.)
34. gene expression -> Fos RNA (transcription/translation) (IL5 activation induces upregulation of FOS expression through the ras/MAPK pathway in human airway smooth muscle cells.)
35. gene expression -> Jun RNA (transcription/translation) (IL5 activation induces JUN expression through the ras/MAPK pathway in human airway smooth muscle cells.)
36. Lyn leads to Csf2rb2 {Ub} (IL-5 stimulation leads to association of Lyn with IL-5 receptor beta subunit and subsequent phosphorylation in human eosinophils.; IL-5 stimulation leads to binding of Lyn with the GM-CSF/IL-3/IL-5 receptor common beta chain in eosinophils.)
37. Lyn leads to Lyn
38. Lyn leads to Syk {P}

Genes and proteins (40): Stat5b, Stat5a, Rps6kb1, Mapk3, Akt1, Kras, Pik3r2, Btk, Pik3r1, Rps6ka1, Jak1, Gsk3a, Gsk3b, Pik3cg, Jak2, Lyn, Spred1, Ptpn11, Elk1, Map2k2, Shc1, Il2, Jun, Bcl2, Rps6, Fos, Mapt, Sos1, Raf1, Map2k1, Il5ra, Csf2rb2, Stat3, Mapk1, Foxo3, Stat1, Grb2, Rps6kb2, Syk, Myc

Diagram labels: Legend; Protein; mRNA; Enzyme complex; Protein-protein interaction; Leads to through unknown mechanism; Positive regulation of gene expression; Auto catalysis; Phosphorylation; Inhibition; Transport; Induced catalysis; Induced activation; Translocation; Cytoplasm; Nucleus
References:
- Kandasamy K et al. (2010) NetPath: a public resource of curated signal transduction pathways. Genome Biol. PMID 20067622